Glycerol degradation via glycerol kinase pathway in Aspergillus uvarum CBS 121591

Class: Polyol metabolism. Proteins placed by automatic annotation (unreviewed entries).

Other members. Genes: BO82DRAFT_16607 (A0A319CFB3), BO82DRAFT_423277 (A0A319CQC2)
